Murein Recycling in Bacillus lentus NBRC 16444
Subsystem of EMBL GEMs Bacillus lentus NBRC 16444, a genome-scale metabolic model of Bacillus lentus NBRC 16444. It holds 18 reactions and 4 genes.
The model file names no subsystems; reactions are grouped by the subsystem or pathway that their identifiers have in BiGG, VMH, KEGG or MetaCyc, so a group may be only a fragment of its pathway.

1. Murein D,D-endopeptidase (murein4px4px4p) (periplasm)
   H2O + Three disacharide linked murein units (tetrapeptide crosslinked tetrapeptide (A2pm->D-ala) & tetrapeptide corsslinked tetrapeptide (A2pm->D-ala)) (middle of chain) → Three disacharide linked murein units (tetrapeptide crosslinked tetrapeptide (A2pm->D-ala), one uncrosslinked tetrapaptide) (middle of chain)  (periplasm)

2. Murein lytic transglycosylase (murein4px4p4p) (periplasm)
   Three disacharide linked murein units (tetrapeptide crosslinked tetrapeptide (A2pm->D-ala), one uncrosslinked tetrapaptide) (middle of chain) → N-Acetyl-D-glucosamine(anhydrous)N-Acetylmuramyl-tetrapeptide + Two disacharide linked murein units, tetrapeptide corsslinked tetrapeptide (A2pm->D-ala) (middle of chain)  (periplasm)
   Genes: WP_066140497.1

3. N-Acetyl-D-glucosamine(anhydrous)N-Acetylmuramyl-tetrapeptide L,D-carboxypeptidase (periplasmic)
   N-Acetyl-D-glucosamine(anhydrous)N-Acetylmuramyl-tetrapeptide + H2O → D-Alanine + N-Acetyl-D-glucosamine(anhydrous)N-Acetylmuramyl-tripeptide  (periplasm)

4. N-Acetyl-D-glucosamine(anhydrous)N-Acetylmuramyl-tripeptide amidase (periplasm)
   N-Acetyl-D-glucosamine(anhydrous)N-Acetylmuramyl-tripeptide + H2O → L-alanine-D-glutamate-meso-2,6-diaminoheptanedioate + N-Acetyl-D-glucosamine(anhydrous)N-Acetylmuramic acid  (periplasm)

5. GlcNAc-anhMurNAc tetrapeptide transport in via proton symport (periplasm)
   N-Acetyl-D-glucosamine(anhydrous)N-Acetylmuramyl-tetrapeptide [periplasm] + H+ [periplasm] → N-Acetyl-D-glucosamine(anhydrous)N-Acetylmuramyl-tetrapeptide [cytosol] + H+ [cytosol]

6. N-Acetyl-D-glucosamine(anhydrous)N-Acetylmuramyl-tetrapeptide beta -1,4-N-acetylglucosaminidase
   N-Acetyl-D-glucosamine(anhydrous)N-Acetylmuramyl-tetrapeptide + H2O → N-Acetyl-D-glucosamine + 1,6-anhydrous-N-Acetylmuramyl-tetrapeptide  (cytosol)

7. N-acetylglucosamine kinase, EC 2.7.1.59
   N-Acetyl-D-glucosamine + ATP → N-Acetyl-D-glucosamine 6-phosphate + ADP + H+  (cytosol)

8. Anhydrous-N-Acetylmuramyl-tetrapeptide amidase
   1,6-anhydrous-N-Acetylmuramyl-tetrapeptide + H2O → L-alanine-D-glutamate-meso-2,6-diaminoheptanedioate-D-alanine + 1,6-anhydrous-N-Acetylmuramate  (cytosol)

9. UDP-N-acetylmuramate:L-alanyl-gamma-D-glutamyl-meso-diaminopimelate-D-alanine ligase
   L-alanine-D-glutamate-meso-2,6-diaminoheptanedioate-D-alanine + ATP + UDP-N-acetylmuramate → ADP + H+ + Phosphate + UDP-N-acetylmuramoyl-L-alanyl-D-gamma-glutamyl-meso-2,6-diaminopimelate-D-alanine  (cytosol)

10. UDP-N-acetylmuramoyl-L-alanyl-D-gamma-glutamyl-meso-2,6-diaminopimelate-D-alanine L,D-carboxypeptidase
   H2O + UDP-N-acetylmuramoyl-L-alanyl-D-gamma-glutamyl-meso-2,6-diaminopimelate-D-alanine → D-Alanine + UDP-N-acetylmuramoyl-L-alanyl-D-gamma-glutamyl-meso-2,6-diaminopimelate  (cytosol)
   Genes: WP_066143575.1

11. 1,6-anhydrous-N-Acetylmuramate kinase
   1,6-anhydrous-N-Acetylmuramate + ATP + H2O → N-acetylmuramate 6-phosphate + ADP + H+  (cytosol)
   Genes: WP_082788745.1

12. Anhydrous-N-Acetylmuramyl-tetrapeptide L,D-carboxypeptidase
   1,6-anhydrous-N-Acetylmuramyl-tetrapeptide + H2O → D-Alanine + 1,6-anhydrous-N-Acetylmuramyl-tripeptide  (cytosol)
   Genes: WP_066143575.1

13. Anhydrous-N-Acetylmuramyl-tripeptide amidase
   1,6-anhydrous-N-Acetylmuramyl-tripeptide + H2O → L-alanine-D-glutamate-meso-2,6-diaminoheptanedioate + 1,6-anhydrous-N-Acetylmuramate  (cytosol)

14. L-alanyl-gamma-D-glutamyl-meso-diaminopimelate hydrolase
   L-alanine-D-glutamate-meso-2,6-diaminoheptanedioate + H2O → Meso-2,6-Diaminoheptanedioate + L-alanine-D-glutamate  (cytosol)

15. L-alanyl-gamma-glutamate epimerase, EC 5.1.1.20
   L-alanine-D-glutamate ⇌ L-alanine-L-glutamate  (cytosol)

16. L-alanyl-gamma-L-glutamate peptidase, EC 3.4.13.18
   L-alanine-L-glutamate + H2O → L-Alanine + L-Glutamate  (cytosol)
   Genes: WP_066137522.1

17. Murein D,D-endopeptidase (murein4px4p) (periplasm)
   H2O + Two disacharide linked murein units, tetrapeptide corsslinked tetrapeptide (A2pm->D-ala) (middle of chain) → Two linked disacharide tetrapeptide murein units (uncrosslinked, middle of chain)  (periplasm)

18. Murein lytic transglycosylase (murein4p4p) (periplasm)
   Two linked disacharide tetrapeptide murein units (uncrosslinked, middle of chain) → 2 N-Acetyl-D-glucosamine(anhydrous)N-Acetylmuramyl-tetrapeptide  (periplasm)
   Genes: WP_066140497.1

Genes: WP_066143575.1, WP_082788745.1, WP_066137522.1, WP_066140497.1